L-tryptophan biosynthesis in Sphingomonas parva (ex Maeng et al. 2020)

Class: Amino-acid biosynthesis. Proteins placed by automatic annotation (unreviewed entries).

Sub-pathway: L-tryptophan from chorismate
Step 2 of 5: anthranilate phosphoribosyltransferase (EC 2.4.2.18). Genes: trpD (E2493_14680, A0A4Y8ZNC1)
  N-(5-phospho-beta-D-ribosyl)anthranilate + diphosphate = 5-phospho-alpha-D-ribose 1-diphosphate + anthranilate [RHEA:11768]
Step 4 of 5: indole-3-glycerol-phosphate synthase (EC 4.1.1.48); phosphoribosylanthranilate isomerase (EC 5.3.1.24). Genes: trpCF (E2493_14685, A0A4Y8ZQN8)
  1-(2-carboxyphenylamino)-1-deoxy-D-ribulose 5-phosphate + H(+) = (1S,2R)-1-C-(indol-3-yl)glycerol 3-phosphate + CO2 + H2O [RHEA:23476]
  N-(5-phospho-beta-D-ribosyl)anthranilate = 1-(2-carboxyphenylamino)-1-deoxy-D-ribulose 5-phosphate [RHEA:21540]
Step 5 of 5: tryptophan synthase (EC 4.2.1.20). Genes: trpA (E2493_14695, A0A4Y8ZPT1), trpB (E2493_14690, A0A4Y8ZSM8)
  (1S,2R)-1-C-(indol-3-yl)glycerol 3-phosphate + L-serine = D-glyceraldehyde 3-phosphate + L-tryptophan + H2O [RHEA:10532]
